Tetrahydrofolate interconversion in Achromobacter spanius

Class: One-carbon metabolism. Proteins placed by automatic annotation (unreviewed entries).

Member: glycine hydroxymethyltransferase (EC 2.1.2.1). Genes: glyA (CLM73_03195, A0A2S0I2H0)
  (6R)-5,10-methylene-5,6,7,8-tetrahydrofolate + glycine + H2O = (6S)-5,6,7,8-tetrahydrofolate + L-serine [RHEA:15481]
Member: methylenetetrahydrofolate reductase (NADH) (EC 1.5.1.54); methylenetetrahydrofolate reductase [NAD(P)H] (EC 1.5.1.20). Genes: metF (CLM73_27630, A0A2S0IEY1)
  (6S)-5-methyl-5,6,7,8-tetrahydrofolate + NAD(+) = (6R)-5,10-methylene-5,6,7,8-tetrahydrofolate + NADH + H(+) [RHEA:19821]
Member: methylenetetrahydrofolate dehydrogenase (NADP(+)) (EC 1.5.1.5); methenyltetrahydrofolate cyclohydrolase (EC 3.5.4.9). Genes: folD (CLM73_11045, A0A2S0I6D6)
  (6R)-5,10-methylene-5,6,7,8-tetrahydrofolate + NADP(+) = (6R)-5,10-methenyltetrahydrofolate + NADPH [RHEA:22812]
  (6R)-5,10-methenyltetrahydrofolate + H2O = (6R)-10-formyltetrahydrofolate + H(+) [RHEA:23700]
